Organism: Vreelandella glaciei. Proteins placed by automatic annotation (unreviewed entries).

Member: pyrroloquinoline-quinone synthase (EC 1.3.3.11). Genes: pqqC (HZS80_06925, A0A7Z0LRV3)
  6-(2-amino-2-carboxyethyl)-7,8-dioxo-1,2,3,4,7,8-hexahydroquinoline-2,4-dicarboxylate + 3 O2 = pyrroloquinoline quinone + 2 H2O2 + 2 H2O + H(+) [RHEA:10692]
Member: PqqA peptide cyclase (EC 1.21.98.4). Genes: pqqE (HZS80_06935, A0A7Z0LRZ1)
  [PQQ precursor protein] + S-adenosyl-L-methionine = E-Y cross-linked-[PQQ precursor protein] + 5'-deoxyadenosine + L-methionine + H(+) [RHEA:56836]
Other members. Genes: pqqB (HZS80_06920, A0A7Z0LRT6), pqqD (HZS80_06930, A0A7Z0LRV0), pqqA (HZS80_06915, A0A7Z0LRY0)

Pathway: pyrroloquinoline quinone biosynthesis (cofactor biosynthesis) in Vreelandella glaciei.
